Galactose metabolism in Sediminibacillus halophilus

Class: Carbohydrate metabolism. Proteins placed by automatic annotation (unreviewed entries).

Member: galactokinase (EC 2.7.1.6). Genes: galK (SAMN05216244_2637, A0A1G9TLY3)
  alpha-D-galactose + ATP = alpha-D-galactose 1-phosphate + ADP + H(+) [RHEA:13553]
Member: UDP-glucose--hexose-1-phosphate uridylyltransferase (EC 2.7.7.12). Genes: galT (SAMN05216244_2635, A0A1G9TLA5)
  alpha-D-galactose 1-phosphate + UDP-alpha-D-glucose = alpha-D-glucose 1-phosphate + UDP-alpha-D-galactose [RHEA:13989]
Member: UDP-glucose 4-epimerase (EC 5.1.3.2). Genes: SAMN05216244_2636 (A0A1G9TN24)
  UDP-alpha-D-glucose = UDP-alpha-D-galactose [RHEA:22168]
